A KEGG organism pathway
Organism: Tepidanaerobacter acetatoxydans Re1 (Prokaryotes > Bacteria > Clostridia > Tepidanaerobacter)
Projected from a reference pathway through KEGG orthologs, so not all of it need apply to this organism.

[Reaction sequence 1 (genes listed for only part of it)]
1) GTP => Formamidopyrimidine nucleoside triphosphate. GTP + H2O <=> Formamidopyrimidine nucleoside triphosphate (R00428, EC 3.5.4.16). Catalysed by GTP cyclohydrolase IB: folE (TepiRe1_2422).
2) Formamidopyrimidine nucleoside triphosphate => 2,5-Diaminopyrimidine nucleoside triphosphate. Formamidopyrimidine nucleoside triphosphate + H2O <=> 2,5-Diaminopyrimidine nucleoside triphosphate + Formate (R05046, EC 3.5.4.16). Catalysed by GTP cyclohydrolase IB: folE.
3) 2,5-Diaminopyrimidine nucleoside triphosphate <=> 2,5-Diamino-6-(5'-triphosphoryl-3',4'-trihydroxy-2'-oxopentyl)-amino-4-oxopyrimidine (R05048, EC 3.5.4.16). Catalysed by GTP cyclohydrolase IB: folE.
4) 2,5-Diamino-6-(5'-triphosphoryl-3',4'-trihydroxy-2'-oxopentyl)-amino-4-oxopyrimidine => 7,8-Dihydroneopterin 3'-triphosphate. 7,8-Dihydroneopterin 3'-triphosphate + H2O <=> 2,5-Diamino-6-(5'-triphosphoryl-3',4'-trihydroxy-2'-oxopentyl)-amino-4-oxopyrimidine (R04639, EC 3.5.4.16). Catalysed by GTP cyclohydrolase IB: folE.
5) 7,8-Dihydroneopterin 3'-triphosphate => Dihydroneopterin phosphate. Reaction R04638. No gene is listed for this step.
6) Dihydroneopterin phosphate => 7,8-Dihydroneopterin. Reaction R04621. No gene is listed for this step.
  Alternative to steps 5-6: 7,8-Dihydroneopterin 3'-triphosphate => 7,8-Dihydroneopterin. 7,8-Dihydroneopterin 3'-triphosphate + 3 H2O <=> 7,8-Dihydroneopterin + 3 Orthophosphate (R04620, EC 3.1.3.1). Catalysed by alkaline phosphatase: TepiRe1_0171, TepiRe1_0172.
7) 7,8-Dihydroneopterin => 6-(Hydroxymethyl)-7,8-dihydropterin. 7,8-Dihydroneopterin <=> Glycolaldehyde + 6-(Hydroxymethyl)-7,8-dihydropterin (R03504, EC 4.1.2.25). Catalysed by dihydroneopterin aldolase / 2-amino-4-hydroxy-6-hydroxymethyldihydropteridine diphosphokinase: TepiRe1_2424.
8) 6-(Hydroxymethyl)-7,8-dihydropterin => 6-Hydroxymethyl-7,8-dihydropterin diphosphate. ATP + 6-(Hydroxymethyl)-7,8-dihydropterin <=> AMP + 6-Hydroxymethyl-7,8-dihydropterin diphosphate (R03503, EC 2.7.6.3). Catalysed by 2-amino-4-hydroxy-6-hydroxymethyldihydropteridine diphosphokinase: TepiRe1_2424.
9) From the product of step 7: 6-(Hydroxymethyl)-7,8-dihydropterin => Dihydropteroate. 6-(Hydroxymethyl)-7,8-dihydropterin + 4-Aminobenzoate <=> Dihydropteroate + H2O (R03066, EC 2.5.1.15). Catalysed by dihydropteroate synthase: TepiRe1_2423.
10) From the product of step 8: 6-Hydroxymethyl-7,8-dihydropterin diphosphate => Dihydropteroate. 6-Hydroxymethyl-7,8-dihydropterin diphosphate + 4-Aminobenzoate <=> Diphosphate + Dihydropteroate (R03067, EC 2.5.1.15). Catalysed by dihydropteroate synthase: TepiRe1_2423.
11) Dihydropteroate => Dihydrofolate. ATP + Dihydropteroate + L-Glutamate <=> ADP + Orthophosphate + Dihydrofolate (R02237, EC 6.3.2.12, 6.3.2.17). Catalysed by dihydrofolate synthase / folylpolyglutamate synthase: TepiRe1_1613.
12) Dihydrofolate <=> Tetrahydrofolate. Reaction R00936 or R00939. No gene is listed for this step.

[Further reactions]
  GTP => 2,5-Diamino-6-(5-phospho-D-ribosylamino)pyrimidin-4(3H)-one. GTP + 4 H2O <=> Formate + 2,5-Diamino-6-(5-phospho-D-ribosylamino)pyrimidin-4(3H)-one + 2 Orthophosphate (R00425, EC 3.5.4.25). Catalysed by 3,4-dihydroxy 2-butanone 4-phosphate synthase / GTP cyclohydrolase II: ribAB (TepiRe1_1992).
  7,8-Dihydroneopterin 3'-triphosphate => 6-Carboxy-5,6,7,8-tetrahydropterin. 7,8-Dihydroneopterin 3'-triphosphate + H2O <=> 6-Carboxy-5,6,7,8-tetrahydropterin + Acetaldehyde + Triphosphate (R09959, EC 4.1.2.50). Catalysed by 6-pyruvoyltetrahydropterin/6-carboxytetrahydropterin synthase: TepiRe1_2421.
  7,8-Dihydroneopterin 3'-triphosphate => 6-Pyruvoyltetrahydropterin. 7,8-Dihydroneopterin 3'-triphosphate <=> 6-Pyruvoyltetrahydropterin + Triphosphate (R04286, EC 4.2.3.12). Catalysed by 6-pyruvoyltetrahydropterin/6-carboxytetrahydropterin synthase: TepiRe1_2421.
  Tetrahydrofolate <=> THF-L-glutamate. ATP + Tetrahydrofolate + L-Glutamate <=> ADP + Orthophosphate + THF-L-glutamate (R00942, EC 6.3.2.17). Catalysed by dihydrofolate synthase / folylpolyglutamate synthase: TepiRe1_1613.
  Molybdoenzyme molybdenum cofactor => Cytidylyl molybdenum cofactor. Molybdoenzyme molybdenum cofactor + CTP <=> Cytidylyl molybdenum cofactor + Diphosphate (R11582, EC 2.7.7.76). Catalysed by molybdenum cofactor cytidylyltransferase: TepiRe1_0465.
  THF-polyglutamate <=> THF-polyglutamate. ATP + THF-polyglutamate(n) + L-Glutamate <=> ADP + Orthophosphate + THF-polyglutamate(n+1) (R04241, EC 6.3.2.17). Catalysed by dihydrofolate synthase / folylpolyglutamate synthase: TepiRe1_1613.

[Compounds on the reference map, across all species]
GTP; Tetrahydrofolate; 5-Phospho-alpha-D-ribose 1-diphosphate; 4-Hydroxybenzoate; Chorismate; Glycolaldehyde; Dihydrobiopterin; Tetrahydrobiopterin; Dihydrofolate; Folate; 4-Aminobenzoate; Sepiapterin; Dihydropteroate; 5,6,7,8-Tetrahydromethanopterin; 6-(Hydroxymethyl)-7,8-dihydropterin; 2,5-Diamino-6-(5-phospho-D-ribosylamino)pyrimidin-4(3H)-one; Pyrimidodiazepine; 7,8-Dihydrobiopterin; THF-polyglutamate; 6-Pyruvoyltetrahydropterin; 6-Lactoyl-5,6,7,8-tetrahydropterin; 6-Hydroxymethyl-7,8-dihydropterin diphosphate; 7,8-Dihydroneopterin; 7,8-Dihydroneopterin 3'-triphosphate; Formamidopyrimidine nucleoside triphosphate; 2,5-Diaminopyrimidine nucleoside triphosphate; Molybdopterin; Dihydroneopterin phosphate; Neopterin; 7,8-Dihydromethanopterin; 2,5-Diamino-6-(5'-triphosphoryl-3',4'-trihydroxy-2'-oxopentyl)-amino-4-oxopyrimidine; Biopterin; THF-L-glutamate; 4-Amino-4-deoxychorismate; 4a-Hydroxytetrahydrobiopterin; 7-Cyano-7-carbaguanine; 7-Aminomethyl-7-carbaguanine; Molybdoenzyme molybdenum cofactor; Precursor Z; Tetrahydrosarcinapterin; Adenylated molybdopterin; Guanylyl molybdenum cofactor; 6-Carboxy-5,6,7,8-tetrahydropterin; 7-Carboxy-7-carbaguanine; L-threo-Tetrahydrobiopterin; 4-(beta-D-Ribofuranosyl)aniline 5'-phosphate; N-[(7,8-Dihydropterin-6-yl)methyl]-4-(beta-D-ribofuranosyl)aniline 5'-phosphate; 7,8-Dihydroneopterin 2'-phosphate; 7,8-Dihydroneopterin 2',3'-cyclic phosphate; 5,6,7,8-Tetrahydromonapterin; 7,8-Dihydromonapterin; 7,8-Dihydroxanthopterin; 7,8-Dihydromonapterin 3'-triphosphate; 4-(beta-D-Ribofuranosyl)phenol 5'-phosphate; (8S)-3',8-Cyclo-7,8-dihydroguanosine 5'-triphosphate; Cytidylyl molybdenum cofactor; Thio-molybdenum cofactor; 6-(1'-Hydroxy-2'-oxopropyl)-tetrahydropterin

This pathway is Folate biosynthesis - Tepidanaerobacter acetatoxydans Re1.
KEGG pathway tae00790
Class: Metabolism > Metabolism of cofactors and vitamins

[Related pathways]
  Purine metabolism; Benzoate degradation; Phenylalanine, tyrosine and tryptophan biosynthesis; One carbon pool by folate; Methane metabolism
